MapMan bin: RNA biosynthesis > RNA polymerase II-dependent transcription > transcription co-activation > SAGA complex > DUB histone deubiquitinating module > component UBP22
Species: Vanilla planifolia
Database: MapMan bin assignment (PLAZA 5.0)
Identifier: 15.3.4.3.2.2
Parent bin: RNA biosynthesis > RNA polymerase II-dependent transcription > transcription co-activation > SAGA complex > DUB histone deubiquitinating module

Genes assigned to this bin (4):
HPP92_020616, HPP92_027019, HPP92_021720, HPP92_027027
